tetrapyrrole biosynthesis II (from glycine)

Organism: Yersinia pestis CO92
Source: YPES214092Cyc 21.5 (computationally predicted pathway/genome database)

Steps:
1. H+ + glycine + succinyl-CoA => CO2 + coenzyme A + 5-amino-levulinate (EC 2.3.1.37; 5-AMINOLEVULINIC-ACID-SYNTHASE-RXN)
   no enzyme is linked to this step in the database
2. 2 5-amino-levulinate => H+ + 2 H2O + porphobilinogen (EC 4.2.1.24; PORPHOBILSYNTH-RXN)
   enzyme: delta-aminolevulinic acid dehydratase, encoded by hemB (YPO3771)
3. H2O + 4 porphobilinogen => 4 ammonium + hydroxymethylbilane (EC 2.5.1.61; OHMETHYLBILANESYN-RXN)
   enzyme: porphobilinogen deaminase, encoded by hemC (YPO3849)
4. hydroxymethylbilane => uroporphyrinogen-III + H2O (EC 4.2.1.75; UROGENIIISYN-RXN)
   enzyme: uroporphyrinogen-III synthase, encoded by hemD (YPO3850)

Genes (3): hemB, hemC, hemD

Identifier: PWY-5189
Pathway class: Tetrapyrrole Biosynthesis
Part of: superpathway of heme biosynthesis from glycine
Linked pathways: uroporphyrinogen-III -> chlorophyllide a biosynthesis II (anaerobic) -> heme biosynthesis from uroporphyrinogen-III I (aerobic) -> siroheme biosynthesis
Evidence: computational
